Cyanoamino acid metabolism - Phocaeicola vulgatus
KEGG pathway bvu00460
Organism: Phocaeicola vulgatus (Prokaryotes > Bacteria > Bacteroidota > Phocaeicola)
Genes are placed on KEGG's reference pathway by orthology. The organism may not use every step.
Class: Metabolism > Metabolism of other amino acids

Reactions:
L-Aspartate => L-Asparagine. ATP + L-Aspartate + Ammonia <=> AMP + Diphosphate + L-Asparagine (R00483, EC 6.3.1.1). Catalysed by aspartate--ammonia ligase: BVU_4147.
L-Asparagine => L-Aspartate. L-Asparagine + H2O <=> L-Aspartate + Ammonia (R00485, EC 3.5.1.1). Catalysed by L-asparaginase: BVU_2792, BVU_4094; L-asparaginase / beta-aspartyl-peptidase: BVU_0189.
Dhurrin => (S)-4-Hydroxymandelonitrile. Dhurrin + H2O <=> (S)-4-Hydroxymandelonitrile + beta-D-Glucose (R10035, EC 3.2.1.21). Catalysed by beta-glucosidase: BVU_0131, BVU_0556, BVU_0741, BVU_1162.
Glycine <=> L-Serine. 5,10-Methylenetetrahydrofolate + Glycine + H2O <=> Tetrahydrofolate + L-Serine (R00945, EC 2.1.2.1). Catalysed by glycine hydroxymethyltransferase: BVU_3341.
Prunasin => Mandelonitrile. Prunasin + H2O <=> Mandelonitrile + D-Glucose (R02558, EC 3.2.1.21). Catalysed by beta-glucosidase: BVU_0131, BVU_0556, BVU_0741, BVU_1162.
Amygdalin => Prunasin. Prunasin + D-Glucose <=> Amygdalin + H2O (R02985, EC 3.2.1.21). Catalysed by beta-glucosidase: BVU_0131, BVU_0556, BVU_0741, BVU_1162.
Lotaustralin => (2R)-2-Hydroxy-2-methylbutanenitrile. Lotaustralin + H2O <=> (2R)-2-Hydroxy-2-methylbutanenitrile + beta-D-Glucose (R10039, EC 3.2.1.21). Catalysed by beta-glucosidase: BVU_0131, BVU_0556, BVU_0741, BVU_1162.
Linamarin => Acetone cyanohydrin. Linamarin + H2O <=> Acetone cyanohydrin + beta-D-Glucose (R10040, EC 3.2.1.21). Catalysed by beta-glucosidase: BVU_0131, BVU_0556, BVU_0741, BVU_1162.
